Biotin metabolism in Lachancea fermentati
Subsystem of ecModel_batch_curated (Yeast-Species-GEMs, ec_Lachancea_fermentati_GEM), a genome-scale metabolic model of Lachancea fermentati. It holds 9 reactions and 5 genes.

1. acetyl-CoA carboxylase, reaction, EC 6.3.4.14
   acetyl-CoA + ATP + bicarbonate -> ADP + H+ + malonyl-CoA + phosphate  (cytoplasm)
   Genes: A0A1G4M7N9_LACFM and A0A1G4M8Z8_LACFM

2. 3-oxoacyl-ACP reductase (3-hydroxybutanoyl-ACP), EC 1.1.1.100
   H+ + NADPH + acetoacetyl-ACP -> NADP(+) + 3-hydroxybutanoyl-ACP  (mitochondrion)
   Genes: A0A1G4MFA5_LACFM

3. 3-oxoacyl-ACP reductase (3-hydroxyhexanoyl-ACP), EC 1.1.1.100
   H+ + NADPH + 3-oxo-hexanoyl-ACP -> NADP(+) + 3-hydroxyhexanoyl-ACP  (mitochondrion)
   Genes: A0A1G4MFA5_LACFM

4. 3-oxoacyl-ACP reductase (3-hydroxyoctanoyl-ACP), EC 1.1.1.100
   H+ + NADPH + 3-oxo-octanoyl-ACP -> NADP(+) + 3-hydroxyoctanoyl-ACP  (mitochondrion)
   Genes: A0A1G4MFA5_LACFM

5. adenosylmethionine-8-amino-7-oxononanoate transaminase, EC 2.6.1.62
   8-amino-7-oxononanoate + S-adenosyl-L-methionine -> 7,8-diaminononanoate + S-adenosyl-4-methylthio-2-oxobutanoate  (cytoplasm)
   Genes: A0A1G4M7L5_LACFM

6. adenosylmethionine-8-amino-7-oxononanoate transaminase (reversible), EC 2.6.1.62
   7,8-diaminononanoate + S-adenosyl-4-methylthio-2-oxobutanoate -> 8-amino-7-oxononanoate + S-adenosyl-L-methionine  (cytoplasm)
   Genes: A0A1G4M7L5_LACFM

7. biotin synthase, EC 2.8.1.6
   dethiobiotin + polysulphur -> biotin + 2 H+  (cytoplasm)
   Genes: A0A1G4MHI7_LACFM

8. biotin-[acetyl-CoA-carboxylase] ligase, EC 6.3.4.-, 6.3.4.10, 6.3.4.11, 6.3.4.15, 6.3.4.9
   ATP + biotin + H+ -> biotinyl-5'-AMP + diphosphate  (cytoplasm)
   Genes: A0A1G4M7N9_LACFM

9. biotin synthase (reversible), EC 2.8.1.6
   biotin + 2 H+ -> dethiobiotin + polysulphur  (cytoplasm)
   Genes: A0A1G4MHI7_LACFM

Genes: A0A1G4M7N9_LACFM, A0A1G4M8Z8_LACFM, A0A1G4M7L5_LACFM, A0A1G4MHI7_LACFM, A0A1G4MFA5_LACFM